Fructose and mannose metabolism - Butyricimonas virosa
KEGG pathway bvir00051
Organism: Butyricimonas virosa (Prokaryotes > Bacteria > Bacteroidota > Butyricimonas)
Projected from a reference pathway through KEGG orthologs, so not all of it need apply to this organism.
Class: Metabolism > Carbohydrate metabolism

## GDP-Man biosynthesis, Fru-6P => GDP-Man (module M01000, complete in this genome)
1) D-Fructose 6-phosphate <=> D-Mannose 6-phosphate. D-Mannose 6-phosphate <=> D-Fructose 6-phosphate (R00772, EC 5.3.1.8). Catalysed by mannose-6-phosphate isomerase: I6J59_18265.
2) D-Mannose 6-phosphate <=> D-Mannose 1-phosphate (R01818, EC 5.4.2.8). Catalysed by phosphomannomutase: glmM (I6J59_10135).
3) D-Mannose 1-phosphate => GDP-mannose. GTP + D-Mannose 1-phosphate <=> Diphosphate + GDP-mannose (R00885, EC 2.7.7.13). Catalysed by mannose-1-phosphate guanylyltransferase: I6J59_00085, I6J59_02220.

## GDP-L-Fuc biosynthesis, GDP-Man => GDP-L-Fuc (module M01016, complete in this genome)
1) GDP-mannose => GDP-4-dehydro-6-deoxy-D-mannose. GDP-mannose <=> GDP-4-dehydro-6-deoxy-D-mannose + H2O (R00888, EC 4.2.1.47). Catalysed by GDPmannose 4,6-dehydratase: gmd (I6J59_02245).
2) GDP-4-dehydro-6-deoxy-D-mannose => GDP-L-fucose. GDP-L-fucose + NADP+ <=> GDP-4-dehydro-6-deoxy-D-mannose + NADPH + H+ (R05692, EC 1.1.1.271). Catalysed by GDP-L-fucose synthase: I6J59_02240.

## Further reactions
- D-Fructose => D-Fructose 6-phosphate. ATP + D-Fructose <=> ADP + D-Fructose 6-phosphate (R00760, EC 2.7.1.4). Catalysed by fructokinase: I6J59_08365.
- D-Fructose 6-phosphate => D-Fructose 1,6-bisphosphate. ATP + D-Fructose 6-phosphate <=> ADP + D-Fructose 1,6-bisphosphate (R00756, EC 2.7.1.11). Catalysed by 6-phosphofructokinase 1: pfkA (I6J59_16580); ATP-dependent phosphofructokinase / diphosphate-dependent phosphofructokinase: I6J59_18005.
- D-Fructose 1,6-bisphosphate => D-Fructose 6-phosphate. D-Fructose 1,6-bisphosphate + H2O <=> D-Fructose 6-phosphate + Orthophosphate (R00762, EC 3.1.3.11). Catalysed by fructose-1,6-bisphosphatase I: fbp (I6J59_01560).
- D-Fructose 6-phosphate <=> D-Fructose 1,6-bisphosphate. Diphosphate + D-Fructose 6-phosphate <=> Orthophosphate + D-Fructose 1,6-bisphosphate (R00764, EC 2.7.1.90). Catalysed by ATP-dependent phosphofructokinase / diphosphate-dependent phosphofructokinase: I6J59_18005.
- D-Fructose 1,6-bisphosphate <=> D-Glyceraldehyde 3-phosphate. D-Fructose 1,6-bisphosphate <=> Glycerone phosphate + D-Glyceraldehyde 3-phosphate (R01068, EC 4.1.2.13). Catalysed by fructose-bisphosphate aldolase, class II: I6J59_05100; fructose-bisphosphate aldolase, class I: I6J59_08485.
- D-Glyceraldehyde 3-phosphate <=> Glycerone phosphate (R01015, EC 5.3.1.1). Catalysed by triosephosphate isomerase (TIM): I6J59_14405.
- D-Fructose 1-phosphate <=> Glycerone phosphate + D-Glyceraldehyde (R02568, EC 4.1.2.13). Catalysed by fructose-bisphosphate aldolase, class II: I6J59_05100; fructose-bisphosphate aldolase, class I: I6J59_08485.
- D-Allose 6-phosphate <=> D-Allulose 6-phosphate (R09030, EC 5.3.1.6). Catalysed by ribose 5-phosphate isomerase B: rpiB (I6J59_04725).

## Other genes on the map
- I6J59_02230: L-rhamnose mutarotase [K29028; EC 5.1.3.29]

## Modules complete in this genome
- GDP-L-Fuc biosynthesis, GDP-Man => GDP-L-Fuc (M01016)
- GDP-Man biosynthesis, Fru-6P => GDP-Man (M01000)
